Organism: Parastrongyloides trichosuri. Proteins placed by automatic annotation (unreviewed entries).

Sub-pathway: D-ribose 5-phosphate from D-ribulose 5-phosphate (non-oxidative stage)
Step 1 of 1: ribose-5-phosphate isomerase (EC 5.3.1.6). Genes: A0A0N4ZUS1
  aldehydo-D-ribose 5-phosphate = D-ribulose 5-phosphate [RHEA:14657]

Sub-pathway: D-glyceraldehyde 3-phosphate and beta-D-fructose 6-phosphate from D-ribose 5-phosphate and D-xylulose 5-phosphate (non-oxidative stage)
Step 2 of 3: transaldolase (EC 2.2.1.2). Genes: A0A0N4Z5A9
  D-sedoheptulose 7-phosphate + D-glyceraldehyde 3-phosphate = D-erythrose 4-phosphate + beta-D-fructose 6-phosphate [RHEA:17053]

Sub-pathway: D-ribulose 5-phosphate from D-glucose 6-phosphate (oxidative stage)
Step 1 of 3: glucose-6-phosphate dehydrogenase (NADP(+)) (EC 1.1.1.49); glucose-6-phosphate dehydrogenase [NAD(P)(+)] (EC 1.1.1.363). Genes: A0A0N4ZFB8, A0A0N4ZW09
  D-glucose 6-phosphate + NADP(+) = 6-phospho-D-glucono-1,5-lactone + NADPH + H(+) [RHEA:15841]
Step 2 of 3: 6-phosphogluconolactonase (EC 3.1.1.31). Genes: A0A0N4Z174
  6-phospho-D-glucono-1,5-lactone + H2O = 6-phospho-D-gluconate + H(+) [RHEA:12556]
Step 3 of 3: phosphogluconate dehydrogenase (NADP(+)-dependent, decarboxylating) (EC 1.1.1.44). Genes: A0A0N4ZFG9
  6-phospho-D-gluconate + NADP(+) = D-ribulose 5-phosphate + CO2 + NADPH [RHEA:10116]

Pathway: pentose phosphate pathway (carbohydrate degradation) in Parastrongyloides trichosuri.
